Phosphatidylethanolamine biosynthesis in Tamilnaduibacter salinus

Class: Phospholipid metabolism. Proteins placed by automatic annotation (unreviewed entries).

Sub-pathway: phosphatidylethanolamine from CDP-diacylglycerol
Step 2 of 2: phosphatidylserine decarboxylase (EC 4.1.1.65). Genes: psd (CF392_05670, A0A2A2I5R1)
  a 1,2-diacyl-sn-glycero-3-phospho-L-serine + H(+) = a 1,2-diacyl-sn-glycero-3-phosphoethanolamine + CO2 [RHEA:20828]

Not placed at a step:
Other members. Genes: psd (CF392_12280, A0A2A2I1M3)
